A KEGG organism pathway
Organism: Pseudoxanthomonas winnipegensis (Prokaryotes > Bacteria > other Gammaproteobacteria > Pseudoxanthomonas)
Derived from the reference map by orthology, which does not show that the pathway is active here.

## Reaction sequence 1 (genes listed for only part of it)
Step 1: L-Glutamate => 4-Aminobutanoate. Reaction R00261. No gene is listed for this step.
Step 2: 4-Aminobutanoate <=> Succinate semialdehyde. 4-Aminobutanoate + 2-Oxoglutarate <=> Succinate semialdehyde + L-Glutamate (R01648, EC 2.6.1.19). Catalysed by 4-aminobutyrate aminotransferase / (S)-3-amino-2-methylpropionate transaminase / 5-aminovalerate transaminase: MWN52_17710.
Step 3: Succinate semialdehyde => Succinate. Succinate semialdehyde + NAD+ + H2O <=> Succinate + NADH + H+ (R00713, EC 1.2.1.16). Catalysed by succinate-semialdehyde dehydrogenase / glutarate-semialdehyde dehydrogenase: MWN52_11625. Alternatively: Succinate semialdehyde + NADP+ + H2O <=> Succinate + NADPH + H+ (R00714, EC 1.2.1.16, 1.2.1.79). Catalysed by succinate-semialdehyde dehydrogenase / glutarate-semialdehyde dehydrogenase: MWN52_11625.

## Further reactions
  Acetyl-CoA <=> Acetoacetyl-CoA. 2 Acetyl-CoA <=> CoA + Acetoacetyl-CoA (R00238, EC 2.3.1.9). Catalysed by acetyl-CoA C-acetyltransferase: MWN52_08990, MWN52_18515.
  Acetoacetate <=> (R)-3-Hydroxybutanoate. (R)-3-Hydroxybutanoate + NAD+ <=> Acetoacetate + NADH + H+ (R01361, EC 1.1.1.30). Catalysed by 3-hydroxybutyrate dehydrogenase: MWN52_12580.
  Acetoacetate <=> Acetoacetyl-CoA. Succinyl-CoA + Acetoacetate <=> Succinate + Acetoacetyl-CoA (R00410, EC 2.8.3.5). Catalysed by 3-oxoacid CoA-transferase subunit A: MWN52_02965, MWN52_00130; 3-oxoacid CoA-transferase subunit B: MWN52_02970, MWN52_00135.
  Succinate <=> Fumarate. Quinone + Succinate <=> Hydroquinone + Fumarate (R02164, EC 1.3.5.1). Catalysed by succinate dehydrogenase flavoprotein subunit: sdhA (MWN52_10735); succinate dehydrogenase iron-sulfur subunit: MWN52_10730; succinate dehydrogenase cytochrome b subunit: sdhC (MWN52_10745); succinate dehydrogenase membrane anchor subunit: sdhD (MWN52_10740).
  Pyruvate => (S)-2-Acetolactate. (S)-2-Acetolactate + CO2 <=> 2 Pyruvate (R00226, EC 2.2.1.6). Catalysed by acetolactate synthase I/II/III large subunit: MWN52_02890, ilvG (MWN52_14825); acetolactate synthase II small subunit: MWN52_14830.
  Crotonoyl-CoA => Butanoyl-CoA. Butanoyl-CoA + NAD+ <=> Crotonoyl-CoA + NADH + H+ (R01171, EC 1.3.1.44). Catalysed by enoyl-[acyl-carrier protein] reductase / trans-2-enoyl-CoA reductase (NAD+): MWN52_01085.
  Crotonoyl-CoA <=> (S)-3-Hydroxybutanoyl-CoA. (S)-3-Hydroxybutanoyl-CoA <=> Crotonoyl-CoA + H2O (R03026, EC 4.2.1.150, 4.2.1.17). Catalysed by enoyl-CoA hydratase: MWN52_01225; short-chain-enoyl-CoA hydratase: MWN52_07245; 3-hydroxyacyl-CoA dehydrogenase / enoyl-CoA hydratase / 3-hydroxybutyryl-CoA epimerase: MWN52_06490.
  (S)-3-Hydroxybutanoyl-CoA <=> Acetoacetyl-CoA. (S)-3-Hydroxybutanoyl-CoA + NAD+ <=> Acetoacetyl-CoA + NADH + H+ (R01975, EC 1.1.1.35). Catalysed by 3-hydroxyacyl-CoA dehydrogenase / enoyl-CoA hydratase / 3-hydroxybutyryl-CoA epimerase: MWN52_06490; 3-hydroxyacyl-CoA dehydrogenase: MWN52_09150.
  (S)-3-Hydroxybutanoyl-CoA <=> Acetoacetyl-CoA. (S)-3-Hydroxybutanoyl-CoA + NADP+ <=> Acetoacetyl-CoA + NADPH + H+ (R01976, EC 1.1.1.157). Catalysed by 3-hydroxybutyryl-CoA dehydrogenase: MWN52_01230.
  (S)-3-Hydroxybutanoyl-CoA <=> (R)-3-Hydroxybutanoyl-CoA (R03276, EC 5.1.2.3). Catalysed by 3-hydroxyacyl-CoA dehydrogenase / enoyl-CoA hydratase / 3-hydroxybutyryl-CoA epimerase: MWN52_06490.
  (R)-3-Hydroxybutanoyl-CoA <=> Acetoacetyl-CoA. (R)-3-Hydroxybutanoyl-CoA + NADP+ <=> Acetoacetyl-CoA + NADPH + H+ (R01977, EC 1.1.1.36). Catalysed by acetoacetyl-CoA reductase: phbB (MWN52_10660), phbB (MWN52_10670), phbB (MWN52_18115).
  (R)-3-Hydroxybutanoyl-CoA <=> Poly-beta-hydroxybutyrate. n (R)-3-Hydroxybutanoyl-CoA <=> Poly-beta-hydroxybutyrate + n CoA (R04254, EC 2.3.1.304). Catalysed by poly[(R)-3-hydroxyalkanoate] polymerase subunit PhaC: MWN52_08175; poly[(R)-3-hydroxyalkanoate] polymerase subunit PhaE: MWN52_08170.
  Poly-beta-hydroxybutyrate <=> (R)-3-((R)-3-Hydroxybutanoyloxy)butanoate. Poly-beta-hydroxybutyrate + H2O <=> Poly[(R)-3-hydroxybutanoate]x + (R)-3-((R)-3-Hydroxybutanoyloxy)butanoate (R05118, EC 3.1.1.75). Catalysed by poly(3-hydroxybutyrate) depolymerase: phaZ (MWN52_12915).
  (R)-3-((R)-3-Hydroxybutanoyloxy)butanoate <=> (R)-3-Hydroxybutanoate. (R)-3-((R)-3-Hydroxybutanoyloxy)butanoate + H2O <=> 2 (R)-3-Hydroxybutanoate (R00048, EC 3.1.1.22). Catalysed by hydroxybutyrate-dimer hydrolase: MWN52_08145.

The pathway described above: Butanoate metabolism - Pseudoxanthomonas winnipegensis
KEGG pathway pwi00650
Class: Metabolism > Carbohydrate metabolism
